LOC105034229 targets
Elaeis guineensis, PlantRegMap

Product: transcription factor TGAL5
Method: promoter scan with the factor's binding motif, no further support

Genes with the motif in their promoter (275):
LOC105051807, LOC105055962, LOC105036995, LOC105050812, LOC105037033, LOC105053250, LOC105041423, LOC105060008, LOC105046152, LOC105046758, LOC105051853, LOC105038524, LOC105048956, LOC105055340, LOC105036688, LOC105038013, LOC105043253, LOC105039246, LOC105044897, LOC105057644, LOC105048624, LOC105044597, LOC105039162, LOC105042695, LOC105055739,
LOC105038324, LOC105043412, LOC105032903, LOC105039259, LOC105036598, LOC105035771, LOC105054481, LOC105038750, LOC105047102, LOC105032391, LOC105053208, LOC105050389, LOC105053241, LOC105061460, LOC105050055, LOC105043881, LOC105060772, LOC105042259, LOC105060582, LOC105053641, LOC105038222, LOC105059529, LOC105042099, LOC105054932, LOC105037480,
LOC105047364, LOC105048027, LOC105044433, LOC105045844, LOC105059272, LOC105042774, LOC105034673, LOC105054973, LOC105041650, LOC105055121, LOC105052308, LOC105039865, LOC105045885, LOC105033452, LOC105059480, LOC105055111, LOC105048513, LOC105035853, LOC105042524, LOC105053867, LOC105032050, LOC105050621, LOC105054841, LOC105047836, LOC105038428,
LOC105040451, LOC105053807, LOC105053273, LOC105042389, LOC105057099, LOC105057231, LOC105046662, LOC105040393, LOC105047083, LOC105032348, LOC105044689, LOC105060111, LOC105032707, LOC105041863, LOC105055297, LOC105051580, LOC105036069, LOC105054311, LOC105057274, LOC105053239, LOC105046276, LOC105035178, LOC105052952, LOC105053668, LOC105052784,
LOC105035240, LOC105056675, LOC105057186, LOC105049725, LOC105043256, LOC105048107, LOC105042519, LOC105058834, TRNAF-GAA, LOC105044919, LOC105037081, LOC105046956, LOC105035323, LOC105057261, LOC105033457, LOC105051813, LOC105036428, LOC105057263, LOC105033443, LOC105045274, LOC105045991, LOC105045930, LOC105045496, LOC105033476, LOC105055088,
LOC105035104, LOC105046582, LOC105047642, LOC105057328, LOC105032481, LOC105058198, LOC105058260, LOC105050850, LOC105060054, LOC105044408, LOC105060296, LOC105061128, LOC105060477, LOC105044945, LOC105057999, LOC105038646, LOC105041983, LOC105046855, LOC105045839, LOC105058928, LOC105046016, LOC105058407, LOC105043735, LOC105043350, LOC105055236,
LOC105038208, LOC105047757, LOC105039077, LOC105051429, LOC105052980, LOC105055859, LOC105040214, LOC105048754, LOC105043381, LOC105036616, LOC105052943, LOC105049329, LOC105054280, LOC105053951, LOC105034871, LOC105055443, LOC105059926, LOC105056505, LOC105033024, LOC105056374, LOC105042879, LOC105048175, LOC105036760, LOC105056992, LOC105040383,
LOC105051291, LOC105033845, LOC105053606, LOC105058124, LOC105055073, LOC105052365, LOC105059326, LOC105042658, LOC105060427, LOC105047875, LOC105037383, LOC105056854, LOC105040865, LOC105061048, LOC105038126, LOC105047989, LOC105039706, LOC105054588, LOC105046448, LOC105058167, LOC105047477, LOC105032764, LOC105040277, LOC105032534, LOC105040414,
LOC105056248, LOC105032505, LOC105044848, LOC105040215, LOC105036255, LOC105052574, LOC105046987, LOC105060389, TRNAG-GCC, LOC105037002, LOC105034700, LOC105053685, LOC105050652, LOC105040575, LOC105046781, LOC105057259, LOC105054923, LOC105049330, LOC105033589, LOC105056097, LOC105047709, LOC105047563, LOC105038776, LOC105050694, LOC105033533,
LOC105058267, LOC105045404, LOC105047351, LOC105056797, LOC105052514, LOC105057396, LOC105047433, LOC105036346, LOC105044727, LOC105049956, LOC105035611, LOC105043742, LOC105034143, LOC105054757, LOC105044123, LOC105043679, LOC105048846, LOC105034067, LOC105040960, LOC105054417, LOC105037120, LOC105039862, LOC105041222, LOC105055856, LOC105046327,
LOC105035165, LOC105047888, LOC105055580, LOC105032947, LOC105048045, LOC105034168, LOC105038156, LOC105043439, LOC105038424, LOC105044904, LOC105049524, LOC105038173, LOC105052846, LOC105036199, LOC105041633, LOC105035572, LOC105043656, LOC105040442, LOC105047252, LOC105043702, LOC105054237, LOC105042572, LOC105047195, LOC105047776, LOC105035019
